MapMan bin: Solute transport > carrier-mediated transport > fatty acid transporter (FAX)
Species: Marchantia polymorpha
Database: MapMan bin assignment (MapMan store resource 538)
Identifier: 24.2.21
Parent bin: Solute transport > carrier-mediated transport

Genes assigned to this bin (2):
- mapoly0043s0001
- mapoly0059s0086
